L-valine biosynthesis in Microbacterium hydrocarbonoxydans

Class: Amino-acid biosynthesis. Proteins placed by automatic annotation (unreviewed entries).

Sub-pathway: L-valine from pyruvate
Step 1 of 4: acetolactate synthase (EC 2.2.1.6). Genes: ilvH (RS84_03233, A0A0M2HIM3), ilvB1 (RS84_03234, A0A0M2HQ42), SAMN04489807_2263 (A0A1H4MUH0), SAMN04489807_2264 (A0A1H4MV58)
  2 pyruvate + H(+) = (2S)-2-acetolactate + CO2 [RHEA:25249]
Step 2 of 4: ketol-acid reductoisomerase (NADP(+)) (EC 1.1.1.86); ketol-acid reductoisomerase [NAD(P)(+)] (EC 1.1.1.383). Genes: ilvC (RS84_03232, A0A0M2HIQ5), ilvC (SAMN04489807_2262, A0A1H4MW99)
  (2R)-2,3-dihydroxy-3-methylbutanoate + NADP(+) = (2S)-2-acetolactate + NADPH + H(+) [RHEA:22068]
  (2R,3R)-2,3-dihydroxy-3-methylpentanoate + NADP(+) = (S)-2-ethyl-2-hydroxy-3-oxobutanoate + NADPH + H(+) [RHEA:13493]
Step 3 of 4: dihydroxy-acid dehydratase (EC 4.2.1.9). Genes: ilvD_1 (RS84_01812, A0A0M2HNA1), ilvD_2 (RS84_03235, A0A0M2HQ33)
  (2R)-2,3-dihydroxy-3-methylbutanoate = 3-methyl-2-oxobutanoate + H2O [RHEA:24809]
  (2R,3R)-2,3-dihydroxy-3-methylpentanoate = (S)-3-methyl-2-oxopentanoate + H2O [RHEA:27694]
Step 3 of 4: dihydroxy-acid dehydratase (EC 4.2.1.9). Genes: ilvD (SAMN04489807_2265, A0A1H4MUW5)
  (2R,3R)-2,3-dihydroxy-3-methylpentanoate = (S)-3-methyl-2-oxopentanoate + H2O [RHEA:27694]
  (2R)-2,3-dihydroxy-3-methylbutanoate = 3-methyl-2-oxobutanoate + H2O [RHEA:24809]
Step 4 of 4: branched-chain-amino-acid transaminase (EC 2.6.1.42). Genes: ilvE (RS84_03219, A0A0M2HQ27)
  L-isoleucine + 2-oxoglutarate = (S)-3-methyl-2-oxopentanoate + L-glutamate [RHEA:24801]
  L-leucine + 2-oxoglutarate = 4-methyl-2-oxopentanoate + L-glutamate [RHEA:18321]
  L-valine + 2-oxoglutarate = 3-methyl-2-oxobutanoate + L-glutamate [RHEA:24813]
Step 4 of 4: branched-chain-amino-acid transaminase (EC 2.6.1.42). Genes: SAMN04489807_2245 (A0A1H4MSS8)
  L-isoleucine + 2-oxoglutarate = (S)-3-methyl-2-oxopentanoate + L-glutamate [RHEA:24801]
  L-valine + 2-oxoglutarate = 3-methyl-2-oxobutanoate + L-glutamate [RHEA:24813]
  L-leucine + 2-oxoglutarate = 4-methyl-2-oxopentanoate + L-glutamate [RHEA:18321]
